Organism: Aquilegia oxysepala
Source: MapMan bin assignment (PLAZA 5.0)

Violaxanthin de-epoxidase (1):
Aqoxy2G03898

Zeaxanthin epoxidase (1):
Aqoxy5G01226

MapMan bin: Photosynthesis > photophosphorylation > photosystem II > photosynthetic acclimation > non-photochemical quenching (NPQ) > qE/qZ-type quenching > xanthophyll cycle
Identifier: 1.1.1.5.3.1.2
Parent bin: Photosynthesis > photophosphorylation > photosystem II > photosynthetic acclimation > non-photochemical quenching (NPQ) > qE/qZ-type quenching
Child terms with annotated genes: Photosynthesis > photophosphorylation > photosystem II > photosynthetic acclimation > non-photochemical quenching (NPQ) > qE/qZ-type quenching > xanthophyll cycle > violaxanthin de-epoxidase (VDE) (1); Photosynthesis > photophosphorylation > photosystem II > photosynthetic acclimation > non-photochemical quenching (NPQ) > qE/qZ-type quenching > xanthophyll cycle > zeaxanthin epoxidase (ZEP) (1)
